# DNA damage response > homologous recombination repair (HR) > single-strand annealing (SSA) pathway

Organism: Pisum sativum
Source: MapMan bin assignment (PLAZA 5.0)

DNA damage response > homologous recombination repair (HR) > single-strand annealing (SSA) pathway > protein factor (RAD51B) (2):
Psat2g091240, Psat5g276680

DNA damage response > homologous recombination repair (HR) > single-strand annealing (SSA) pathway > protein factor (RAD51D) (1):
Psat7g220240

DNA damage response > homologous recombination repair (HR) > single-strand annealing (SSA) pathway > protein factor (XRCC2) (1):
Psat7g173160

Identifier: 14.3.8
Parent bin: DNA damage response > homologous recombination repair (HR)
Child terms with annotated genes: DNA damage response > homologous recombination repair (HR) > single-strand annealing (SSA) pathway > protein factor (RAD51B) (2); DNA damage response > homologous recombination repair (HR) > single-strand annealing (SSA) pathway > protein factor (RAD51D) (1); DNA damage response > homologous recombination repair (HR) > single-strand annealing (SSA) pathway > protein factor (XRCC2) (1)
